One subsystem of EMBL GEMs Balneatrix alpica DSM 16621, a genome-scale metabolic model of Balneatrix alpica DSM 16621: 5 reactions and 5 genes.
The model file names no subsystems; reactions are grouped by the subsystem or pathway that their identifiers have in BiGG, VMH, KEGG or MetaCyc, so a group may be only a fragment of its pathway.

reaction | equation | compartment | EC | gene rule | PMID
Allantoinase | Allantoin + H2O -> Allantoate + H+ | cytosol | 3.5.2.5 | WP_027311734.1 | -
GLYCL 2 | CO2 + 5,10-Methylenetetrahydrofolate + NADH + Ammonium -> Glycine + NAD+ + 5,6,7,8-Tetrahydrofolate | cytosol | 2.1.2.10 | WP_027313416.1 | -
Ferredoxin-nitrate reductase | 2 H+ + Nitrate + 2 Reduced ferredoxin -> H2O + Nitrite + 2 Oxidized ferredoxin | cytosol | 1.7.7.2 | WP_035461645.1 | -
Tyramine:oxygen oxidoreductase(deaminating)(flavin-containing) (periplasm) | H2O + O2 + Tyramine -> 4-Hydroxyphenylacetaldehyde + Hydrogen peroxide + Ammonium | periplasm | 1.4.99.4 | - | -
Ureidoglycolate hydrolase | 2 H+ + H2O + (-)-Ureidoglycolate -> CO2 + Glyoxylate + 2 Ammonium | cytosol | 3.5.3.19 | WP_027311737.1 or WP_051527764.1 | -

Genes: WP_027311734.1, WP_027313416.1, WP_035461645.1, WP_027311737.1, WP_051527764.1

Subsystem: Nitrogen metabolism